Pyrimidine biosynthesis in Listeria monocytogenes EGD-e

Genome GCF_000196035.1 (Bacilli); 9 of 10 orthologous groups present.

- PyrB, Asparta (COG0540; Hte carbamoyltransferase, catalytic subunit): lmo1838 (NP_465363.1, 303 aa)
- AllB, Dihydroorotase (COG0044; EC 3.5.2.3): lmo1837 (NP_465362.1, 426 aa)
- PyrD, Dihydroorotate dehydrogenase (COG0167; EC 1.3.5.2): lmo1833 (NP_465358.1, 304 aa)
- PyrE, Orotate phosphoribosyltransferase (COG0461; EC 2.4.2.10): lmo1831 (NP_465356.1, 209 aa)
- PyrF, Orotidine-5'-phosphate decarboxylase (COG0284; EC 4.1.1.23): lmo1832 (NP_465357.1, 233 aa)
- Adk, Adenylate kinase (COG0563; EC 2.7.4.3): lmo1212 (NP_464737.1, 176 aa), lmo1412 (NP_464937.1, 177 aa), lmo2611 (NP_466134.1, 215 aa)
- PyrH, Uridylate kinase (COG0528; EC 2.7.4.22): lmo1313 (NP_464838.1, 242 aa)
- Ndk, Nucleoside diphosphate kinase (COG0105; EC 2.7.4.6): lmo1929 (NP_465453.1, 147 aa)
- PyrG, CTP synthase (UTP-ammonia lyase) (COG0504; EC 6.3.4.2): lmo2559 (NP_466082.1, 532 aa)
Not found in this genome: PyrC (COG0418)
